Tetrahydrofolate biosynthesis in Paenirhodobacter enshiensis

Class: Cofactor biosynthesis. Proteins placed by automatic annotation (unreviewed entries).

Sub-pathway: 7,8-dihydrofolate from 2-amino-4-hydroxy-6-hydroxymethyl-7,8-dihydropteridine diphosphate and 4-aminobenzoate
Step 1 of 2: dihydropteroate synthase (EC 2.5.1.15). Genes: CG50_03595 (A0A086Y947)
  (7,8-dihydropterin-6-yl)methyl diphosphate + 4-aminobenzoate = 7,8-dihydropteroate + diphosphate [RHEA:19949]
Step 2 of 2: tetrahydrofolate synthase (EC 6.3.2.17); dihydrofolate synthase (EC 6.3.2.12). Genes: CG50_12335 (A0A086Y3X5)
  (6S)-5,6,7,8-tetrahydrofolyl-(gamma-L-Glu)(n) + L-glutamate + ATP = (6S)-5,6,7,8-tetrahydrofolyl-(gamma-L-Glu)(n+1) + ADP + phosphate + H(+) [RHEA:10580]
  7,8-dihydropteroate + L-glutamate + ATP = 7,8-dihydrofolate + ADP + phosphate + H(+) [RHEA:23584]
  10-formyltetrahydrofolyl-(gamma-L-Glu)(n) + L-glutamate + ATP = 10-formyltetrahydrofolyl-(gamma-L-Glu)(n+1) + ADP + phosphate + H(+) [RHEA:51904]
  (6R)-5,10-methylenetetrahydrofolyl-(gamma-L-Glu)(n) + L-glutamate + ATP = (6R)-5,10-methylenetetrahydrofolyl-(gamma-L-Glu)(n+1) + ADP + phosphate + H(+) [RHEA:51912]
